# External stimuli response > temperature

Organism: Cucumis sativus
Source: MapMan bin assignment (MapMan store resource 536)

External stimuli response > temperature > sensing and signalling (6):
- csav3_1g032770
- csav3_3g000900
- csav3_3g015190
- csav3_5g027350
- csav3_5g038390
- csav3_6g052070

External stimuli response > temperature > heat response (5):
csav3_1g005900, csav3_3g001500, csav3_3g026720, csav3_4g036670, csav3_5g015660

External stimuli response > temperature > cold response (11):
- csav3_1g009900
- csav3_2g014060
- csav3_3g000760
- csav3_3g016760
- csav3_3g027730
- csav3_4g007620
- csav3_4g008000
- csav3_5g003250
- csav3_5g005890
- csav3_5g023160
- csav3_7g000900

Identifier: 26.4
Parent bin: External stimuli response
Child terms with annotated genes: External stimuli response > temperature > sensing and signalling (6); External stimuli response > temperature > heat response (5); External stimuli response > temperature > cold response (11)
